Betaine biosynthesis via choline pathway in Paracoccus sigandri

Class: Amine and polyamine biosynthesis. Proteins placed by automatic annotation (unreviewed entries).

Sub-pathway: betaine aldehyde from choline (cytochrome c reductase route)
Step 1 of 1: choline dehydrogenase (EC 1.1.99.1). Genes: betA (D3P05_11970, A0A419A661)
  choline + A = betaine aldehyde + AH2 [RHEA:17433]

Not placed at a step:
Other members. Genes: betI (D3P05_11960, A0A419A6H5)
